A KEGG organism pathway
Organism: Gilliamella apis (Prokaryotes > Bacteria > other Gammaproteobacteria > Gilliamella)
Derived from the reference map by orthology, which does not show that the pathway is active here.

Reactions
  D-Ornithine => Putrescine. D-Ornithine <=> Putrescine + CO2 (R12304, EC 4.1.1.116). Catalysed by D-ornithine/D-lysine decarboxylase: lysA (RAM11_03315).
  L-Arginine <=> D-Arginine (R00567, EC 5.1.1.10). Catalysed by amino-acid racemase: RAM11_01045.
  L-Alanine <=> D-Alanine (R00401, EC 5.1.1.1). Catalysed by alanine racemase: alr (RAM11_05600).
  D-Alanine => D-Alanyl-D-alanine. ATP + 2 D-Alanine <=> ADP + Orthophosphate + D-Alanyl-D-alanine (R01150, EC 6.3.2.4). Catalysed by D-alanine-D-alanine ligase: RAM11_10845.
  L-Glutamine <=> D-Glutamine (R00579, EC 5.1.1.10). Catalysed by amino-acid racemase: RAM11_01045.
  D-Glutamate => UDP-N-acetylmuramoyl-L-alanyl-D-glutamate. ATP + UDP-N-acetylmuramoyl-L-alanine + D-Glutamate <=> ADP + Orthophosphate + UDP-N-acetylmuramoyl-L-alanyl-D-glutamate (R02783, EC 6.3.2.9). Catalysed by UDP-N-acetylmuramoylalanine--D-glutamate ligase: murD (RAM11_10870).
  L-Glutamate <=> D-Glutamate (R00260, EC 5.1.1.3). Catalysed by glutamate racemase: murI (RAM11_02780).
  L-Serine <=> D-Serine (R00589, EC 5.1.1.10). Catalysed by amino-acid racemase: RAM11_01045.
  D-Serine <=> Pyruvate. D-Serine <=> Pyruvate + Ammonia (R00221, EC 4.3.1.18). Catalysed by D-serine dehydratase: dsdA (RAM11_07295).
  L-Ornithine <=> D-Ornithine (R00672, EC 5.1.1.10, 5.1.1.12). Catalysed by ornithine racemase: RAM11_03325; amino-acid racemase: RAM11_01045.
  L-Cysteine <=> D-Cysteine (R00903, EC 5.1.1.10). Catalysed by amino-acid racemase: RAM11_01045.
  LL-2,6-Diaminoheptanedioate <=> meso-2,6-Diaminoheptanedioate (R02735, EC 5.1.1.7). Catalysed by diaminopimelate epimerase: dapF (RAM11_05150).
  meso-2,6-Diaminoheptanedioate => L-Lysine. meso-2,6-Diaminoheptanedioate <=> L-Lysine + CO2 (R00451, EC 4.1.1.20). Catalysed by diaminopimelate decarboxylase: lysA (RAM11_05145).
  L-Lysine <=> D-Lysine (R00460, EC 5.1.1.10). Catalysed by amino-acid racemase: RAM11_01045.
  D-Lysine => Cadaverine. D-Lysine <=> Cadaverine + CO2 (R12305, EC 4.1.1.116). Catalysed by D-ornithine/D-lysine decarboxylase: lysA.

The pathway described above: D-Amino acid metabolism - Gilliamella apis
KEGG pathway gaq00470
Class: Metabolism > Metabolism of other amino acids
